Organism: Mus musculus (translated from human by orthology)
Evidence: text mining, prediction, high-throughput screens or automatic expansion of pathway diagrams; not curated as such by hand

Text-mined or predicted regulation:
1. Nr1i2 (Nuclear receptor subfamily 1 group I member 2) induces transcription of [this gene product] [ExTRI; PMID 11706036, 11836020, 21733184, 24498169]
2. Nr1i3 (Nuclear receptor subfamily 1 group I member 3) induces transcription of [this gene product] [ExTRI, GEREDB; PMID 11706036, 15833929, 18334180, 24498169]
3. Nfe2l2 (Nuclear factor erythroid 2-related factor 2) induces transcription of [this gene product] [ExTRI, ReMap, DoRothEA confidence D; PMID 16426233, 16806086, 18038766]
4. Ybx1 (Y-box-binding protein 1) induces transcription of [this gene product] [ExTRI; PMID 12963034, 22361279]
5. Ahr induces transcription of [this gene product] [GEREDB; PMID 15833929]
6. Cebpg (CCAAT/enhancer-binding protein gamma) induces transcription of [this gene product] [ExTRI; PMID 19010343]
7. Esr1 (Estrogen receptor) induces transcription of [this gene product] [GEREDB; PMID 15456840]
8. Foxa2 (Hepatocyte nuclear factor 3-beta) induces transcription of [this gene product] [ExTRI; PMID 20576918]
9. Foxm1 induces transcription of [this gene product] [ExTRI; PMID 19010343]
10. Hnf1b (Hepatocyte nuclear factor 1-beta) induces transcription of [this gene product] [ExTRI; PMID 17210751]
11. Nr3c1 (Glucocorticoid receptor) induces transcription of [this gene product] [GEREDB; PMID 10526169]
12. Onecut1 (Hepatocyte nuclear factor 6) induces transcription of [this gene product] [ExTRI; PMID 19010343]
13. Sp1 induces transcription of [this gene product] [ExTRI; PMID 11557127]
14. Transcription factors without a cited paper, each regulates transcription of [this gene product]: Bach1, Glyr1, Tcf7l2, Zzz3 [ReMap, DoRothEA confidence D]; Cebpa, Ctcf, E2f1, Foxa1, Gata2, Mitf, Stat1, Tfap2c [PAZAR, DoRothEA confidence D]; Ep300, Jund [ENCODE-proximal]; Fos [ENCODE-proximal, PAZAR, DoRothEA confidence D]

Target: Abcc2
Identifier: Q8VI47
Protein name: ATP-binding cassette sub-family C member 2